Organism: Mus musculus (translated from human by orthology)

Regulation collected from pathway and interaction resources:
Cdk2 (Cyclin-dependent kinase 2) inhibits [this gene product] [PhosphoSite, REACH, RLIMS-P, SIGNOR, Sparser, Wang, iPTMnet; PMID 18784074, 23264496, 24184507, 26119819, 28911860, 32205367, 32798464, 22829544, 26877237, 31611795, 35053380]
Rxra (Retinoic acid receptor RXR-alpha) activates [this gene product] [BioGRID, HINT, HPRD, Lit-BM-17, SPIKE, SignaLink3; PMID 22976785, 26855179, 23160820, 23602807, 15604093, 9489701, 9727070, 16189514, 10908304, 23331499]
Hnf4a (Hepatocyte nuclear factor 4-alpha) acts on [this gene product] [HINT, Lit-BM-17, SPIKE; PMID 15331348, 16455805, 18305375]
Nr0b2 (Nuclear receptor subfamily 0 group B member 2) activates (majority of sources) or inhibits [this gene product] [Lit-BM-17, SIGNOR, SignaLink3; PMID 16455805, 12805410, 23331499]
Prkca acts on [this gene product] [PhosphoSite, iPTMnet; PMID 19617467, 22829544, 26534988]
Vrk1 (Serine/threonine-protein kinase VRK1) acts on [this gene product] [PhosphoSite, REACH, RLIMS-P, Sparser; PMID 28911860, 32266931]
Camk2a (Calcium/calmodulin-dependent protein kinase type II subunit alpha) acts on [this gene product] [PhosphoSite; PMID 25074870]
Cdk5 (Cyclin-dependent kinase 5) inhibits [this gene product] [SIGNOR; PMID 20553580]
Foxo1 (Forkhead box protein O1) activates [this gene product] [SPIKE; PMID 17684529]
Signalling regulators without a cited paper, each activates [this gene product]: Cyp24a1, Cyp3a11, Cyp3a13, Cyp3a41a; Cyp3a41b, Dbp, Nr3c1, Tpsab1, Tpsb2 [Wang]
Hnf4a (Hepatocyte nuclear factor 4-alpha) induces transcription of [this gene product] [ARACNe-GTEx, DoRothEA-A, ExTRI, HTRI, HTRIdb, PAZAR, TFe, TRRUST, DoRothEA confidence A; PMID 12601364, 12774017, 15331348, 18305375]
Nr3c1 (Glucocorticoid receptor) induces transcription of [this gene product] [ExTRI, GEREDB, NTNU.Curated, TRRUST, DoRothEA confidence D; PMID 12815172, 18332045, 19956653]
Nr1h4 (Bile acid receptor) induces transcription of [this gene product] [ARACNe-GTEx, GEREDB, TRRUST, DoRothEA confidence A; PMID 16682417, 21476904]
Ar (Androgen receptor) regulates transcription of [this gene product] [HTRIdb; PMID 20610535]
Cdx2 (Homeobox protein CDX-2) induces transcription of [this gene product] [ExTRI, NTNU.Curated; PMID 22815676]
Ctnnb1 (Catenin beta-1) induces transcription of [this gene product] [Pavlidis2021; PMID 25265064]
Dr1 (Protein Dr1) induces transcription of [this gene product] [TRRUST, DoRothEA confidence D; PMID 18305375]
Ets1 (Protein C-ets-1) induces transcription of [this gene product] [Pavlidis2021; PMID 25265064]
Lef1 (Lymphoid enhancer-binding factor 1) induces transcription of [this gene product] [Pavlidis2021; PMID 25265064]
Ncor2 induces transcription of [this gene product] [TRRUST; PMID 16219912]
Pax5 (Paired box protein Pax-5) induces transcription of [this gene product] [Pavlidis2021; PMID 25265064]
Ppara (Peroxisome proliferator-activated receptor alpha) induces transcription of [this gene product] [ExTRI, NTNU.Curated; PMID 16243957]
Prox1 (Prospero homeobox protein 1) represses transcription of [this gene product] [TRRUST, DoRothEA confidence D; PMID 22023334]
Spi1 (Transcription factor PU.1) induces transcription of [this gene product] [Pavlidis2021; PMID 25265064]
Tp73 (Tumor protein p73) regulates transcription of [this gene product] [HTRIdb; PMID 21245298]
Phosphorylation at Thr291 by Camk2a [PhosphoSite]
Phosphorylation at Ser347 by Cdk2 [PhosphoSite, REACH, RLIMS-P, SIGNOR, Sparser; PMID 22829544, 24184507, 26877237, 31611795, 35053380]; Vrk1 [PhosphoSite, REACH, RLIMS-P, Sparser; PMID 28911860, 32266931]
Binding partners, no direction known: Ncoa1 [BioGRID, HINT, HPRD, IntAct, Lit-BM-17; PMID 12909012, 18096694, 19171678, 12072427, 15331348, 16455805, 17429319, 23160820, 23602807, 26291341, 28963450, 38084912, 15604093]; Ncor2 [BioGRID, HINT, HPRD, Lit-BM-17; PMID 16144941, 12072427, 16219912]; [this gene product] [HINT, HPRD; PMID 12909012, 17215127, 23602807, 25579995, 26291341, 28963450, 30146095, 31525968, 32160459, 36848571, 38084912]; Ppargc1a [HINT, HPRD, Lit-BM-17; PMID 15322103, 15331348, 16455805, 15604093]; Rxrb [HPRD, SPIKE; PMID 15604093, 9727070, 16189514]

Target: Nr1i2
Identifier: O54915
Protein name: Nuclear receptor subfamily 1 group I member 2